XMP biosynthesis via salvage pathway in Pseudobacillus wudalianchiensis

Class: Purine metabolism. Proteins placed by automatic annotation (unreviewed entries).

Sub-pathway: XMP from xanthine
Step 1 of 1: xanthine phosphoribosyltransferase (EC 2.4.2.22). Genes: xpt (A8F95_03670, A0A1B9B9N4)
  XMP + diphosphate = xanthine + 5-phospho-alpha-D-ribose 1-diphosphate [RHEA:10800]
